One subsystem of EMBL GEMs Owenweeksia hongkongensis DSM 17368, a genome-scale metabolic model of Owenweeksia hongkongensis DSM 17368: 3 reactions and 1 gene.
The model file names no subsystems; reactions are grouped by the subsystem or pathway that their identifiers have in BiGG, VMH, KEGG or MetaCyc, so a group may be only a fragment of its pathway.

1. Glucan hydrolysis by beta-1,4- and beta-1,3 glucosidase
   249 H2O + Beta-1,3/1,4-glucan (Barley, n=1500, Glc beta1->3,4 Glc) → 250 Beta-1,3/1,4-glucan (Barley, n=6, Glc beta1->3,4 Glc)  (extracellular space)
   Genes: WP_014202007.1

2. Glucan hydrolysis by beta-1,4- and beta-1,3 glucosidase
   309 H2O + Beta-1,3/1,4-glucan (Barley, n=1500, Glc beta1->3,4 Glc) → 180 Beta-1,3/1,4-glucan (Barley, n=4, Glc beta1->3,4 Glc) + 130 Beta-1,3/1,4-glucan (Barley, n=6, Glc beta1->3,4 Glc)  (extracellular space)
   Genes: WP_014202007.1

3. Glucan hydrolysis by beta-1,4- and beta-1,3 glucosidase
   374 H2O + Beta-1,3/1,4-glucan (Barley, n=1500, Glc beta1->3,4 Glc) → 375 Beta-1,3/1,4-glucan (Barley, n=4, Glc beta1->3,4 Glc)  (extracellular space)
   Genes: WP_014202007.1

Subsystem: Glucan Metabolism